Transport reactions in the metabolic network rhea_MOUSE of Mus musculus (Mouse) (part 2 of 4)

- 17beta-estradiol 17-O-(beta-D-glucuronate) [generic compartment 1] <=> 17beta-estradiol 17-O-(beta-D-glucuronate) [generic compartment 2]. Genes: Slco1c1 or Slco4a1 or Slco1a1
- Cs(+) [generic compartment 1] <=> Cs(+) [generic compartment 2]. Genes: Calhm1 or Cldn10 or Cldn15 or Cldn16 or Cldn19 or Cldn2 or Cnga1 or Cnga2 or Cnga3 or Cnga4 or Cngb1 or Cngb3 or Tmem63b or Kcnk1 or Kcnq2 or Kcnq3 or Kcnk2 or Kcnk4 or Kcnk10 or KCNKG_MOUSE
- D-leucine [generic compartment 1] <=> D-leucine [generic compartment 2]. Genes: Slc43a1
- H(+) (translocated) [generic compartment 1] + glycyl-L-glutamine [generic compartment 1] <=> H(+) (translocated) [generic compartment 2] + glycyl-L-glutamine [generic compartment 2]. Genes: Slc15a1
- H(+) (translocated) [generic compartment 1] + trans-4-hydroxy-L-proline [generic compartment 1] <=> H(+) (translocated) [generic compartment 2] + trans-4-hydroxy-L-proline [generic compartment 2]. Genes: Slc36a2
- L-ascorbate [generic compartment 1] + 2 Na(+) [generic compartment 1] <=> L-ascorbate [generic compartment 2] + 2 Na(+) [generic compartment 2]. Genes: Slc23a1 or Slc23a2
- H(+) (translocated) [generic compartment 1] + thiamine [generic compartment 2] <=> H(+) (translocated) [generic compartment 2] + thiamine [generic compartment 1]. Genes: Slc19a2 or Slc19a3 or Slc47a1
- 5-oxo-L-proline [generic compartment 1] + 2 Na(+) [generic compartment 1] <=> 5-oxo-L-proline [generic compartment 2] + 2 Na(+) [generic compartment 2]. Genes: Slc5a8
- 1-methylnicotinamide [generic compartment 1] <=> 1-methylnicotinamide [generic compartment 2]. Genes: Slc22a1 or Slc22a2
- tauroursodeoxycholate [generic compartment 1] <=> tauroursodeoxycholate [generic compartment 2]. Genes: Slco1a5 or Slc51a or Slc51b
- glycoursodeoxycholate [generic compartment 1] <=> glycoursodeoxycholate [generic compartment 2]. Genes: Slco1a5 or Slc51a or Slc51b
- Ag(+) [generic compartment 1] <=> Ag(+) [generic compartment 2]. Genes: Slc31a1
- taurodeoxycholate [generic compartment 1] <=> taurodeoxycholate [generic compartment 2]. Genes: Slco1a5 or Slc51a or Slc51b
- UDP-alpha-D-glucose [generic compartment 1] + UMP [generic compartment 2] <=> UDP-alpha-D-glucose [generic compartment 2] + UMP [generic compartment 1]. Genes: Slc35a2 or Slc35d1 or Slc35d2
- H(+) (translocated) [generic compartment 1] + D-galactose [generic compartment 1] <=> H(+) (translocated) [generic compartment 2] + D-galactose [generic compartment 2]. Genes: Slc45a1
- L-glutamate [generic compartment 1] <=> L-glutamate [generic compartment 2]. Genes: Kcnk1 or Panx1 or Vdac1 or Kcnk2 or Best1 or Best2 or Lrrc8a or Slc25a14 or Ttyh1 or Ttyh2 or Ttyh3 or Slc17a7 or Slc17a6 or Slc17a8 or Slc17a5 or Slc38a6 or Slc38a10
- D-mannitol [generic compartment 1] <=> D-mannitol [generic compartment 2]. Genes: Aqp9
- phosphate [generic compartment 1] <=> phosphate [generic compartment 2]. Genes: Ucp2 or Slc25a14 or Slc17a7 or Slc17a6 or Slc25a30 or Xpr1
- H(+) (translocated) [generic compartment 1] + L-proline [generic compartment 1] <=> H(+) (translocated) [generic compartment 2] + L-proline [generic compartment 2]. Genes: Slc36a1 or Slc36a2
- L-proline [generic compartment 1] <=> L-proline [generic compartment 2]. Genes: Slc36a4
- taurocholate [generic compartment 1] <=> taurocholate [generic compartment 2]. Genes: Slco4a1 or Slco1a4 or Slco1a5 or Slco1b2 or Slco2b1 or Slco3a1 or Slc51a or Slc51b
- thiamine diphosphate [generic compartment 1] <=> thiamine diphosphate [generic compartment 2]. Genes: Slc44a4
- urea [generic compartment 1] <=> urea [generic compartment 2]. Genes: Aqp3 or Aqp7 or Aqp8 or Aqp9 or Slc14a1 or Slc14a2
- H(+) (translocated) [generic compartment 1] + L-alanine [generic compartment 1] <=> H(+) (translocated) [generic compartment 2] + L-alanine [generic compartment 2]. Genes: Slc36a1 or Slc36a2
- thiamine [generic compartment 1] <=> thiamine [generic compartment 2]. Genes: Slc22a1 or Slc22a2 or Slc35f3
- UDP-alpha-D-glucose [generic compartment 1] <=> UDP-alpha-D-glucose [generic compartment 2]. Genes: Slc35d3
- H(+) (translocated) [generic compartment 1] + N-acetylneuraminate [generic compartment 1] <=> H(+) (translocated) [generic compartment 2] + N-acetylneuraminate [generic compartment 2]. Genes: Slc17a5
- FAD [generic compartment 1] <=> FAD [generic compartment 2]. Genes: Slc25a32
- D-fructose [generic compartment 1] <=> D-fructose [generic compartment 2]. Genes: Slc2a2 or Slc2a7 or Slc2a8 or Slc2a5
- acetyl-CoA [generic compartment 1] + AMP [generic compartment 2] <=> acetyl-CoA [generic compartment 2] + AMP [generic compartment 1]. Genes: Slc25a17
- O-acetyl-(R)-carnitine [generic compartment 1] + Na(+) [generic compartment 1] <=> O-acetyl-(R)-carnitine [generic compartment 2] + Na(+) [generic compartment 2]. Genes: Slc22a5
- coproporphyrin III [generic compartment 1] <=> coproporphyrin III [generic compartment 2]. Genes: Slco2b1
- O-hexanoyl-(R)-carnitine [generic compartment 1] <=> O-hexanoyl-(R)-carnitine [generic compartment 2]. Genes: Slc22a1
- (R)-carnitine [generic compartment 1] + 2 Na(+) [generic compartment 1] + chloride [generic compartment 1] <=> (R)-carnitine [generic compartment 2] + 2 Na(+) [generic compartment 2] + chloride [generic compartment 2]. Genes: Slc6a14
- creatinine [generic compartment 1] <=> creatinine [generic compartment 2]. Genes: Slc22a2 or Slc22a7
- glutarate [generic compartment 1] <=> glutarate [generic compartment 2]. Genes: Slc22a7
- guanidinoacetate [generic compartment 1] <=> guanidinoacetate [generic compartment 2]. Genes: Slc16a12
- pregnenolone sulfate [generic compartment 1] <=> pregnenolone sulfate [generic compartment 2]. Genes: Slco2b1
- ADP [generic compartment 1] + FAD [generic compartment 2] <=> ADP [generic compartment 2] + FAD [generic compartment 1]. Genes: Slc25a17
- FAD [generic compartment 1] + AMP [generic compartment 2] <=> FAD [generic compartment 2] + AMP [generic compartment 1]. Genes: Slc25a17
- glutarate [generic compartment 1] + 2-oxoglutarate [generic compartment 2] <=> glutarate [generic compartment 2] + 2-oxoglutarate [generic compartment 1]. Genes: Slc25a21 or Slc22a8
- Na(+) [generic compartment 1] + glycine betaine [generic compartment 1] <=> Na(+) [generic compartment 2] + glycine betaine [generic compartment 2]. Genes: Slc22a4 or Slc22a5
- H(+) (translocated) [generic compartment 1] + L-histidine [generic compartment 2] + Na(+) [generic compartment 2] <=> H(+) (translocated) [generic compartment 2] + L-histidine [generic compartment 1] + Na(+) [generic compartment 1]. Genes: Slc38a3 or Slc38a5
- H(+) (translocated) [generic compartment 1] + 3-sulfino-L-alanine [generic compartment 2] + L-glutamate [generic compartment 1] <=> H(+) (translocated) [generic compartment 2] + 3-sulfino-L-alanine [generic compartment 1] + L-glutamate [generic compartment 2]. Genes: Slc25a12 or Slc25a13
- guanidine [generic compartment 1] <=> guanidine [generic compartment 2]. Genes: Slc29a4 or Slc22a1 or Slc22a2 or Slc22a3
- L-histidine [generic compartment 1] + 2 Na(+) [generic compartment 1] + chloride [generic compartment 1] <=> L-histidine [generic compartment 2] + 2 Na(+) [generic compartment 2] + chloride [generic compartment 2]. Genes: Slc6a14
- 3 Na(+) [generic compartment 1] + glycine betaine [generic compartment 1] + 2 chloride [generic compartment 1] <=> 3 Na(+) [generic compartment 2] + glycine betaine [generic compartment 2] + 2 chloride [generic compartment 2]. Genes: Slc6a12
- H(+) (translocated) [generic compartment 1] + L-alanine [generic compartment 2] + Na(+) [generic compartment 2] <=> H(+) (translocated) [generic compartment 2] + L-alanine [generic compartment 1] + Na(+) [generic compartment 1]. Genes: Slc38a5
- (R)-lipoate [generic compartment 1] + 2 Na(+) [generic compartment 1] <=> (R)-lipoate [generic compartment 2] + 2 Na(+) [generic compartment 2]. Genes: Slc5a6
- biotin [generic compartment 1] + 2 Na(+) [generic compartment 1] <=> biotin [generic compartment 2] + 2 Na(+) [generic compartment 2]. Genes: Slc5a6
- 4-aminobutanoate [generic compartment 1] + 2 Na(+) [generic compartment 1] + chloride [generic compartment 1] <=> 4-aminobutanoate [generic compartment 2] + 2 Na(+) [generic compartment 2] + chloride [generic compartment 2]. Genes: Slc6a11 or Slc6a13 or Slc6a1 or Slc6a6
- urate [generic compartment 1] + (S)-lactate [generic compartment 2] <=> urate [generic compartment 2] + (S)-lactate [generic compartment 1]. Genes: Slc22a12
- 2-oxoglutarate [generic compartment 1] + dehydroepiandrosterone 3-sulfate [generic compartment 2] <=> 2-oxoglutarate [generic compartment 2] + dehydroepiandrosterone 3-sulfate [generic compartment 1]. Genes: Slc22a8
- 2-oxoglutarate [generic compartment 1] + estrone 3-sulfate [generic compartment 2] <=> 2-oxoglutarate [generic compartment 2] + estrone 3-sulfate [generic compartment 1]. Genes: Slc22a8
- L-pipecolate [generic compartment 1] + Na(+) [generic compartment 1] <=> L-pipecolate [generic compartment 2] + Na(+) [generic compartment 2]. Genes: Slc6a15
- N-acetyl-L-aspartate [generic compartment 1] + 3 Na(+) [generic compartment 1] <=> N-acetyl-L-aspartate [generic compartment 2] + 3 Na(+) [generic compartment 2]. Genes: Slc13a3
- nicotinate [generic compartment 1] + Na(+) [generic compartment 1] <=> nicotinate [generic compartment 2] + Na(+) [generic compartment 2]. Genes: Slc5a12
- O-propanoyl-(R)-carnitine [generic compartment 1] + Na(+) [generic compartment 1] <=> O-propanoyl-(R)-carnitine [generic compartment 2] + Na(+) [generic compartment 2]. Genes: Slc22a5
- taurohyocholate [generic compartment 1] + 2 Na(+) [generic compartment 1] <=> taurohyocholate [generic compartment 2] + 2 Na(+) [generic compartment 2]. Genes: Slc10a1
- quinol--cytochrome-c reductase: 2 Fe(II)-[cytochrome c] [generic compartment 1] + a quinone [generic compartment 2] <=> 2 Fe(III)-[cytochrome c] [generic compartment 1] + a quinol [generic compartment 2]. Genes: Cyc1 or Uqcrfs1. EC 7.1.1.8
- a 1,2-diacyl-sn-glycero-3-phosphate [generic compartment 1] <=> a 1,2-diacyl-sn-glycero-3-phosphate [generic compartment 2]. Genes: Pltp or Pitpnc1 or Prelid1 or Triap1
- a 1,2-diacyl-sn-glycero-3-phosphocholine [generic compartment 1] <=> a 1,2-diacyl-sn-glycero-3-phosphocholine [generic compartment 2]. Genes: Ano9 or Vdac1 or Vdac2 or Ano3 or Ano4 or Ano6 or Ano7 or Atg9a or Atg9b or Clptm1l or Mttp or Pitpna or Pitpnb or Plscr1 or Plscr2 or Plscr3 or Plscr4 or Pltp or Serinc2 or Serinc3 or Serinc5 or Tmem41b or Vmp1
- a 1,2-diacyl-sn-glycero-3-phospho-L-serine [generic compartment 1] <=> a 1,2-diacyl-sn-glycero-3-phospho-L-serine [generic compartment 2]. Genes: Ano9 or Vdac1 or Vdac2 or Ano4 or Ano6 or Ano7 or Atg9a or Atg9b or Plscr1 or Plscr3 or Plscr4 or Serinc2 or Serinc3 or Serinc5 or Tmem41b or Vmp1 or Atg2a or Atg2b or Xkr4 or Xkr8 or Xkr9
- a 1,2-diacyl-sn-glycero-3-phospho-(1D-myo-inositol) [generic compartment 1] <=> a 1,2-diacyl-sn-glycero-3-phospho-(1D-myo-inositol) [generic compartment 2]. Genes: Vdac2 or Clptm1l or Pitpna or Pitpnb or Pltp or Pitpnc1 or Pitpnm1
- a cardiolipin [generic compartment 1] <=> a cardiolipin [generic compartment 2]. Genes: Plscr3
- a fatty acid [generic compartment 1] <=> a fatty acid [generic compartment 2]. Genes: Slc27a2 or Slc27a3 or Slc27a4 or Slc27a1 or Slc27a5 or Slc27a6
- a 1,2-diacyl-sn-glycero-3-phosphoethanolamine [generic compartment 1] <=> a 1,2-diacyl-sn-glycero-3-phosphoethanolamine [generic compartment 2]. Genes: Atg9a or Atg9b or Clptm1l or Mttp or Plscr1 or Plscr3 or Pltp or Serinc2 or Serinc3 or Serinc5 or Tmem41b or Vmp1 or Atg2a or Atg2b
- a cholesterol ester [generic compartment 1] <=> a cholesterol ester [generic compartment 2]. Genes: Mttp
- a triacyl-sn-glycerol [generic compartment 1] <=> a triacyl-sn-glycerol [generic compartment 2]. Genes: Mttp or Cidea or Cidec
- a long-chain fatty acid [generic compartment 1] <=> a long-chain fatty acid [generic compartment 2]. Genes: Ucp2
- a 1,2-diacyl-sn-glycerol [generic compartment 1] <=> a 1,2-diacyl-sn-glycerol [generic compartment 2]. Genes: Pltp
- a sphingomyelin [generic compartment 1] <=> a sphingomyelin [generic compartment 2]. Genes: Pltp
- a 1,2-diacyl-sn-glycero-3-phospho-(1'-sn-glycerol) [generic compartment 1] <=> a 1,2-diacyl-sn-glycero-3-phospho-(1'-sn-glycerol) [generic compartment 2]. Genes: Plscr3 or Pltp
- an N-(acyl)-sphingosylphosphocholine [generic compartment 1] <=> an N-(acyl)-sphingosylphosphocholine [generic compartment 2]. Genes: Pitpnb
- Na(+) [generic compartment 1] + 1-(4Z,7Z,10Z,13Z,16Z,19Z-docosahexaenoyl)-sn-glycero-3-phosphocholine [generic compartment 1] <=> Na(+) [generic compartment 2] + 1-(4Z,7Z,10Z,13Z,16Z,19Z-docosahexaenoyl)-sn-glycero-3-phosphocholine [generic compartment 2]. Genes: Mfsd2a
- a 1-acyl-sn-glycero-3-phosphoethanolamine [generic compartment 1] + Na(+) [generic compartment 1] <=> a 1-acyl-sn-glycero-3-phosphoethanolamine [generic compartment 2] + Na(+) [generic compartment 2]. Genes: Mfsd2a
- a 1-acyl-sn-glycero-3-phosphocholine [generic compartment 1] + Na(+) [generic compartment 1] <=> a 1-acyl-sn-glycero-3-phosphocholine [generic compartment 2] + Na(+) [generic compartment 2]. Genes: Mfsd2a
- N-(hexadecanoyl)-sphing-4-enine-1-phosphate [generic compartment 1] <=> N-(hexadecanoyl)-sphing-4-enine-1-phosphate [generic compartment 2]. Genes: Cptp
- N-(9Z-octadecenoyl)-sphing-4-enine-1-phosphate [generic compartment 1] <=> N-(9Z-octadecenoyl)-sphing-4-enine-1-phosphate [generic compartment 2]. Genes: Cptp
- N-hexadecanoylsphing-4-enine [generic compartment 1] <=> N-hexadecanoylsphing-4-enine [generic compartment 2]. Genes: Cert1
- 1,2-dihexadecanoyl-sn-glycero-3-phosphocholine [generic compartment 1] <=> 1,2-dihexadecanoyl-sn-glycero-3-phosphocholine [generic compartment 2]. Genes: Pltp
- 1-hexadecanoyl-2-(5Z,8Z,11Z,14Z-eicosatetraenoyl)-sn-glycero-3-phosphoethanolamine [generic compartment 1] <=> 1-hexadecanoyl-2-(5Z,8Z,11Z,14Z-eicosatetraenoyl)-sn-glycero-3-phosphoethanolamine [generic compartment 2]. Genes: Pltp
- N-(hexadecanoyl)-sphing-4-enine-1-phosphocholine [generic compartment 1] <=> N-(hexadecanoyl)-sphing-4-enine-1-phosphocholine [generic compartment 2]. Genes: Pltp
- (R)-carnitine [generic compartment 1] + an O-acyl-(R)-carnitine [generic compartment 2] <=> (R)-carnitine [generic compartment 2] + an O-acyl-(R)-carnitine [generic compartment 1]. Genes: Slc25a20
- 5-amino-1-(5-phospho-beta-D-ribosyl)imidazole-4-carboxamide [generic compartment 1] + (6S)-5-methyl-5,6,7,8-tetrahydrofolate [generic compartment 2] <=> 5-amino-1-(5-phospho-beta-D-ribosyl)imidazole-4-carboxamide [generic compartment 2] + (6S)-5-methyl-5,6,7,8-tetrahydrofolate [generic compartment 1]. Genes: Slc19a1
- 2 hydrogencarbonate [generic compartment 1] + Zn(2+) [generic compartment 1] <=> 2 hydrogencarbonate [generic compartment 2] + Zn(2+) [generic compartment 2]. Genes: Slc39a8 or Slc39a14
- 2 hydrogencarbonate [generic compartment 1] + Cd(2+) [generic compartment 1] <=> 2 hydrogencarbonate [generic compartment 2] + Cd(2+) [generic compartment 2]. Genes: Slc39a8 or Slc39a14
- 2 hydrogencarbonate [generic compartment 1] + Mn(2+) [generic compartment 1] <=> 2 hydrogencarbonate [generic compartment 2] + Mn(2+) [generic compartment 2]. Genes: Slc39a8 or Slc39a14
- hydrogencarbonate [generic compartment 1] + selenite [generic compartment 1] + Zn(2+) [generic compartment 1] <=> hydrogencarbonate [generic compartment 2] + selenite [generic compartment 2] + Zn(2+) [generic compartment 2]. Genes: Slc39a8
- 2 hydrogencarbonate [generic compartment 1] + Fe(2+) [generic compartment 1] <=> 2 hydrogencarbonate [generic compartment 2] + Fe(2+) [generic compartment 2]. Genes: Slc39a8 or Slc39a14
- formate [generic compartment 1] + chloride [generic compartment 2] <=> formate [generic compartment 2] + chloride [generic compartment 1]. Genes: Slc26a4 or Slc26a6
- dehydroepiandrosterone 3-sulfate [generic compartment 1] <=> dehydroepiandrosterone 3-sulfate [generic compartment 2]. Genes: Slco1a1 or Slco2b1 or Slc51a or Slc51b
- Na(+) [generic compartment 1] + acetoacetate [generic compartment 1] <=> Na(+) [generic compartment 2] + acetoacetate [generic compartment 2]. Genes: Slc5a12
- a beta-D-galactosyl-(1<->1')-N-acylsphing-4-enine [generic compartment 1] <=> a beta-D-galactosyl-(1<->1')-N-acylsphing-4-enine [generic compartment 2]. Genes: Ano9 or Ano3 or Ano4 or Ano6 or Ano7
- GDP [generic compartment 1] <=> GDP [generic compartment 2]. Genes: Slc22a7
- GMP [generic compartment 1] <=> GMP [generic compartment 2]. Genes: Slc22a7
- guanosine [generic compartment 1] <=> guanosine [generic compartment 2]. Genes: Slc29a3 or Slc29a1 or Slc29a2 or Slc22a7
- GTP [generic compartment 1] <=> GTP [generic compartment 2]. Genes: Slc17a9 or Slc22a7
- H(+) (translocated) [generic compartment 1] + myo-inositol [generic compartment 1] <=> H(+) (translocated) [generic compartment 2] + myo-inositol [generic compartment 2]. Genes: Slc2a13
- myo-inositol [generic compartment 1] <=> myo-inositol [generic compartment 2]. Genes: Lrrc8a
- inosine [generic compartment 1] <=> inosine [generic compartment 2]. Genes: Slc29a3 or Slc29a1 or Slc29a2
- adenosine 3',5'-bisphosphate [generic compartment 1] + 3'-phosphoadenylyl sulfate [generic compartment 2] <=> adenosine 3',5'-bisphosphate [generic compartment 2] + 3'-phosphoadenylyl sulfate [generic compartment 1]. Genes: Slc35b2 or Slc35b3
- prostaglandin F2alpha [generic compartment 1] <=> prostaglandin F2alpha [generic compartment 2]. Genes: Slc22a1 or Slc22a2 or Slco3a1
- sphinganine 1-phosphate [generic compartment 1] <=> sphinganine 1-phosphate [generic compartment 2]. Genes: Mfsd2b or Spns2
- sphing-4-enine 1-phosphate [generic compartment 1] <=> sphing-4-enine 1-phosphate [generic compartment 2]. Genes: Mfsd2b or Spns2
- alpha,alpha-trehalose [generic compartment 1] <=> alpha,alpha-trehalose [generic compartment 2]. Genes: Slc2a8
- uridine [generic compartment 1] <=> uridine [generic compartment 2]. Genes: Slc29a3 or Slc29a1 or Slc29a2
- uridine [generic compartment 1] + Na(+) [generic compartment 1] <=> uridine [generic compartment 2] + Na(+) [generic compartment 2]. Genes: Slc28a1 or Slc28a2
- 3,3',5'-triiodo-L-thyronine [generic compartment 1] <=> 3,3',5'-triiodo-L-thyronine [generic compartment 2]. Genes: Slc16a2 or Slco1c1 or Slco4a1 or Slco1a5
- prostaglandin D2 [generic compartment 1] <=> prostaglandin D2 [generic compartment 2]. Genes: Slco2b1
- acetyl-CoA [generic compartment 1] <=> acetyl-CoA [generic compartment 2]. Genes: Slc33a1 or Slc25a47
- adenosine [generic compartment 1] <=> adenosine [generic compartment 2]. Genes: Slc29a3 or Slc29a1 or Slc29a2 or Slc29a4
- S-adenosyl-L-homocysteine [generic compartment 1] + S-adenosyl-L-methionine [generic compartment 2] <=> S-adenosyl-L-homocysteine [generic compartment 2] + S-adenosyl-L-methionine [generic compartment 1]. Genes: Slc25a26
- (R)-carnitine [generic compartment 1] + O-propanoyl-(R)-carnitine [generic compartment 2] <=> (R)-carnitine [generic compartment 2] + O-propanoyl-(R)-carnitine [generic compartment 1]. Genes: Slc25a20
- CTP [generic compartment 1] <=> CTP [generic compartment 2]. Genes: Slc25a36
- cytidine [generic compartment 1] <=> cytidine [generic compartment 2]. Genes: Slc29a3 or Slc29a1 or Slc29a2
- cytidine [generic compartment 1] + Na(+) [generic compartment 1] <=> cytidine [generic compartment 2] + Na(+) [generic compartment 2]. Genes: Slc28a1
- nitric oxide [generic compartment 1] <=> nitric oxide [generic compartment 2]. Genes: Aqp1
- (R)-3-hydroxybutanoate [generic compartment 1] <=> (R)-3-hydroxybutanoate [generic compartment 2]. Genes: Aqp9
- D-galactose [generic compartment 1] <=> D-galactose [generic compartment 2]. Genes: Slc2a2 or Slc2a3
- guanine [generic compartment 1] <=> guanine [generic compartment 2]. Genes: Slc29a3 or Slc29a1 or Slc29a2 or Slc43a3
- hypoxanthine [generic compartment 1] <=> hypoxanthine [generic compartment 2]. Genes: Slc29a1 or Slc29a2 or Slc43a3
- long-chain-fatty-acid--CoA ligase: (9Z)-octadecenoate [generic compartment 1] <=> (9Z)-octadecenoate [generic compartment 2]. Genes: Slc27a2 or Slc27a4 or Slc27a1 or Slc27a6 or Cd36 or Fabp5. EC 6.2.1.3
- arsenite [generic compartment 1] <=> arsenite [generic compartment 2]. Genes: Aqp9
- L-dehydroascorbate [generic compartment 1] <=> L-dehydroascorbate [generic compartment 2]. Genes: Slc2a2 or Slc2a8
- H(+) (translocated) [generic compartment 1] + a dipeptide [generic compartment 1] <=> H(+) (translocated) [generic compartment 2] + a dipeptide [generic compartment 2]. Genes: Slc15a1
- H(+) (translocated) [generic compartment 1] + an L-amino acid tripeptide [generic compartment 1] <=> H(+) (translocated) [generic compartment 2] + an L-amino acid tripeptide [generic compartment 2]. Genes: Slc15a1
- 2 H(+) (translocated) [generic compartment 1] + N-acetyl-D-muramoyl-L-alanyl-D-isoglutamine [generic compartment 1] <=> 2 H(+) (translocated) [generic compartment 2] + N-acetyl-D-muramoyl-L-alanyl-D-isoglutamine [generic compartment 2]. Genes: Slc15a1
- H(+) (translocated) [generic compartment 1] + L-alanyl-L-proline [generic compartment 1] <=> H(+) (translocated) [generic compartment 2] + L-alanyl-L-proline [generic compartment 2]. Genes: Slc15a1
- H(+) (translocated) [generic compartment 1] + L-leucyl-L-proline [generic compartment 1] <=> H(+) (translocated) [generic compartment 2] + L-leucyl-L-proline [generic compartment 2]. Genes: Slc15a1
- H(+) (translocated) [generic compartment 1] + L-alanyl-L-prolylglycine [generic compartment 1] <=> H(+) (translocated) [generic compartment 2] + L-alanyl-L-prolylglycine [generic compartment 2]. Genes: Slc15a1
- H(+) (translocated) [generic compartment 1] + glycylglycyl-L-isoleucine [generic compartment 1] <=> H(+) (translocated) [generic compartment 2] + glycylglycyl-L-isoleucine [generic compartment 2]. Genes: Slc15a1
- H(+) (translocated) [generic compartment 1] + glycylglycyl-L-proline [generic compartment 1] <=> H(+) (translocated) [generic compartment 2] + glycylglycyl-L-proline [generic compartment 2]. Genes: Slc15a1
- NAD(+) [generic compartment 1] + AMP [generic compartment 2] <=> NAD(+) [generic compartment 2] + AMP [generic compartment 1]. Genes: Slc25a17
- ATP [generic compartment 1] + Mg(2+) [generic compartment 1] + phosphate [generic compartment 2] <=> ATP [generic compartment 2] + Mg(2+) [generic compartment 2] + phosphate [generic compartment 1]. Genes: Slc25a24 or Slc25a23 or Slc25a41 or Slc25a25
- H(+) (translocated) [generic compartment 1] + ADP [generic compartment 1] + phosphate [generic compartment 2] <=> H(+) (translocated) [generic compartment 2] + ADP [generic compartment 2] + phosphate [generic compartment 1]. Genes: Slc25a24 or Slc25a23 or Slc25a41
- 2',3'-cGAMP [generic compartment 1] <=> 2',3'-cGAMP [generic compartment 2]. Genes: Lrrc8a or Lrrc8c or Lrrc8e
- monodehydro-L-ascorbate radical [generic compartment 1] + L-ascorbate [generic compartment 2] <=> monodehydro-L-ascorbate radical [generic compartment 2] + L-ascorbate [generic compartment 1]. Genes: Cyb561d1 or Cyb561d2 or Cyb561 or Cybrd1
- 2 Na(+) [generic compartment 1] + Mg(2+) [generic compartment 2] <=> 2 Na(+) [generic compartment 2] + Mg(2+) [generic compartment 1]. Genes: Slc41a1 or Slc41a3
- tetrahydroxoborate [generic compartment 1] + 2 Na(+) [generic compartment 1] <=> tetrahydroxoborate [generic compartment 2] + 2 Na(+) [generic compartment 2]. Genes: Slc4a11
- glutarate [generic compartment 1] + 3 Na(+) [generic compartment 1] <=> glutarate [generic compartment 2] + 3 Na(+) [generic compartment 2]. Genes: Slc13a3
- 2,3-dimethylsuccinate [generic compartment 1] + 3 Na(+) [generic compartment 1] <=> 2,3-dimethylsuccinate [generic compartment 2] + 3 Na(+) [generic compartment 2]. Genes: Slc13a3
- H(+) (translocated) [generic compartment 1] + D-glucose [generic compartment 1] <=> H(+) (translocated) [generic compartment 2] + D-glucose [generic compartment 2]. Genes: Slc45a1 or Slc45a2
- D-glucose [generic compartment 1] + Na(+) [generic compartment 1] <=> D-glucose [generic compartment 2] + Na(+) [generic compartment 2]. Genes: Slc5a2
- L-isoleucine [generic compartment 1] + Na(+) [generic compartment 1] <=> L-isoleucine [generic compartment 2] + Na(+) [generic compartment 2]. Genes: Slc6a15 or Slc6a19
- H(+) (translocated) [generic compartment 1] + L-cystine [generic compartment 1] <=> H(+) (translocated) [generic compartment 2] + L-cystine [generic compartment 2]. Genes: Ctns
- H(+) (translocated) [generic compartment 1] + L-lysine [generic compartment 2] <=> H(+) (translocated) [generic compartment 2] + L-lysine [generic compartment 1]. Genes: Slc25a15
- (S)-malate [generic compartment 1] <=> (S)-malate [generic compartment 2]. Genes: Ucp2 or Slc25a14 or Slc25a30
- thymine [generic compartment 1] <=> thymine [generic compartment 2]. Genes: Slc29a1 or Slc29a2
- L-tyrosine [generic compartment 1] <=> L-tyrosine [generic compartment 2]. Genes: Slc38a9 or Slc7a5 or Slc16a10
- uracil [generic compartment 1] <=> uracil [generic compartment 2]. Genes: Slc29a3 or Aqp9 or Slc29a1 or Slc29a2
- H(+) (translocated) [generic compartment 1] + D-glucuronate [generic compartment 1] <=> H(+) (translocated) [generic compartment 2] + D-glucuronate [generic compartment 2]. Genes: Slc17a5
- L-cystine [generic compartment 1] <=> L-cystine [generic compartment 2]. Genes: Slc7a13
- (S)-malate [generic compartment 1] + succinate [generic compartment 2] <=> (S)-malate [generic compartment 2] + succinate [generic compartment 1]. Genes: Slc25a10
- L-tryptophan [generic compartment 1] <=> L-tryptophan [generic compartment 2]. Genes: Slc7a5 or Slc7a8 or Slc16a10 or Slc36a4
- 1-(9Z-octadecenoyl)-sn-glycero-3-phosphocholine [generic compartment 1] + Na(+) [generic compartment 1] <=> 1-(9Z-octadecenoyl)-sn-glycero-3-phosphocholine [generic compartment 2] + Na(+) [generic compartment 2]. Genes: Mfsd2a
- 1-hexadecanoyl-sn-glycero-3-phosphocholine [generic compartment 1] + Na(+) [generic compartment 1] <=> 1-hexadecanoyl-sn-glycero-3-phosphocholine [generic compartment 2] + Na(+) [generic compartment 2]. Genes: Mfsd2a
- L-lysine [generic compartment 1] <=> L-lysine [generic compartment 2]. Genes: Slc7a1 or Slc7a2 or Slc7a3 or Slc25a29
- H(+) (translocated) [generic compartment 1] + sucrose [generic compartment 1] <=> H(+) (translocated) [generic compartment 2] + sucrose [generic compartment 2]. Genes: Slc45a2 or Slc45a3 or Slc45a4
- L-leucine [generic compartment 1] + Na(+) [generic compartment 1] <=> L-leucine [generic compartment 2] + Na(+) [generic compartment 2]. Genes: Slc38a2 or Slc6a15 or Slc6a17 or Slc6a19
- L-leucine [generic compartment 1] <=> L-leucine [generic compartment 2]. Genes: Slc38a10 or Slc38a8 or Slc38a9 or Slc7a5 or Slc43a1 or Slc43a2 or Slc25a44
- D-glucose 6-phosphate [generic compartment 1] + phosphate [generic compartment 2] <=> D-glucose 6-phosphate [generic compartment 2] + phosphate [generic compartment 1]. Genes: Slc37a1 or Slc37a2
- D-glucose [generic compartment 1] <=> D-glucose [generic compartment 2]. Genes: Slc2a4 or Slc2a10 or Slc2a12 or Slc2a1 or Slc2a2 or Slc2a3 or Slc2a7 or Slc2a8
- L-aspartate [generic compartment 1] <=> L-aspartate [generic compartment 2]. Genes: Panx1 or Lrrc8a or Ucp2 or Slc25a14 or Slc17a5 or Slc38a8
- choline [generic compartment 1] <=> choline [generic compartment 2]. Genes: Cldn2 or Clic4 or Flvcr1 or Flvcr2 or Slc22a1 or Slc22a2
- tauroallocholate [generic compartment 1] + 2 Na(+) [generic compartment 1] <=> tauroallocholate [generic compartment 2] + 2 Na(+) [generic compartment 2]. Genes: Slc10a2 or Slc10a1
- trans-4-hydroxy-L-proline [generic compartment 1] + Na(+) [generic compartment 1] <=> trans-4-hydroxy-L-proline [generic compartment 2] + Na(+) [generic compartment 2]. Genes: Slc1a4
- H(+) (translocated) [generic compartment 1] + methotrexate [generic compartment 1] <=> H(+) (translocated) [generic compartment 2] + methotrexate [generic compartment 2]. Genes: Slc46a1
- H(+) (translocated) [generic compartment 1] + (6S)-5-methyl-5,6,7,8-tetrahydrofolate [generic compartment 1] <=> H(+) (translocated) [generic compartment 2] + (6S)-5-methyl-5,6,7,8-tetrahydrofolate [generic compartment 2]. Genes: Slc46a1
- H(+) (translocated) [generic compartment 1] + pemetrexed [generic compartment 1] <=> H(+) (translocated) [generic compartment 2] + pemetrexed [generic compartment 2]. Genes: Slc46a1
- sphinga-4E,14Z-dienine-1-phosphate [generic compartment 1] <=> sphinga-4E,14Z-dienine-1-phosphate [generic compartment 2]. Genes: Mfsd2b
- AMP [generic compartment 1] + phosphate [generic compartment 2] <=> AMP [generic compartment 2] + phosphate [generic compartment 1]. Genes: Slc25a24 or Slc25a23
- D-galactose [generic compartment 1] + 2 Na(+) [generic compartment 1] <=> D-galactose [generic compartment 2] + 2 Na(+) [generic compartment 2]. Genes: Slc5a1
- H(+) (translocated) [generic compartment 1] + sarcosine [generic compartment 1] <=> H(+) (translocated) [generic compartment 2] + sarcosine [generic compartment 2]. Genes: Slc36a2
- H(+) (translocated) [generic compartment 1] + N,N-dimethylglycine [generic compartment 1] <=> H(+) (translocated) [generic compartment 2] + N,N-dimethylglycine [generic compartment 2]. Genes: Slc36a2
- sitosterol [generic compartment 1] <=> sitosterol [generic compartment 2]. Genes: Npc1l1
- 4-aminobutanoate [generic compartment 1] + 3 Na(+) [generic compartment 1] + chloride [generic compartment 1] <=> 4-aminobutanoate [generic compartment 2] + 3 Na(+) [generic compartment 2] + chloride [generic compartment 2]. Genes: Slc6a12
- 2 Na(+) [generic compartment 1] + glycine betaine [generic compartment 1] + chloride [generic compartment 1] <=> 2 Na(+) [generic compartment 2] + glycine betaine [generic compartment 2] + chloride [generic compartment 2]. Genes: Slc6a20a
- H(+) (translocated) [generic compartment 1] + Na(+) [generic compartment 1] + L-glutamine [generic compartment 2] + L-glutamate [generic compartment 1] <=> H(+) (translocated) [generic compartment 2] + Na(+) [generic compartment 2] + L-glutamine [generic compartment 1] + L-glutamate [generic compartment 2]. Genes: Slc1a5
- dopamine [generic compartment 1] + Na(+) [generic compartment 1] + chloride [generic compartment 1] <=> dopamine [generic compartment 2] + Na(+) [generic compartment 2] + chloride [generic compartment 2]. Genes: Slc6a2 or Slc6a3
- Na(+) [generic compartment 1] + (R)-noradrenaline [generic compartment 1] + chloride [generic compartment 1] <=> Na(+) [generic compartment 2] + (R)-noradrenaline [generic compartment 2] + chloride [generic compartment 2]. Genes: Slc6a2 or Slc6a3
- dopamine [generic compartment 1] + 2 Na(+) [generic compartment 1] + chloride [generic compartment 1] <=> dopamine [generic compartment 2] + 2 Na(+) [generic compartment 2] + chloride [generic compartment 2]. Genes: Slc6a2 or Slc6a3
- L-cystine [generic compartment 1] + L-arginine [generic compartment 2] <=> L-cystine [generic compartment 2] + L-arginine [generic compartment 1]. Genes: Slc7a9
- 17beta-estradiol 3-sulfate [generic compartment 1] + 2 Na(+) [generic compartment 1] <=> 17beta-estradiol 3-sulfate [generic compartment 2] + 2 Na(+) [generic compartment 2]. Genes: Slc10a6
- 2 Na(+) [generic compartment 1] + dehydroepiandrosterone 3-sulfate [generic compartment 1] <=> 2 Na(+) [generic compartment 2] + dehydroepiandrosterone 3-sulfate [generic compartment 2]. Genes: Slc10a6
- 2 Na(+) [generic compartment 1] + pregnenolone sulfate [generic compartment 1] <=> 2 Na(+) [generic compartment 2] + pregnenolone sulfate [generic compartment 2]. Genes: Slc10a6
- androst-5-ene-diol 3-sulfate [generic compartment 1] + 2 Na(+) [generic compartment 1] <=> androst-5-ene-diol 3-sulfate [generic compartment 2] + 2 Na(+) [generic compartment 2]. Genes: Slc10a6
- S-methylmercury-L-cysteine [generic compartment 1] + L-methionine [generic compartment 2] <=> S-methylmercury-L-cysteine [generic compartment 2] + L-methionine [generic compartment 1]. Genes: Slc7a8
- L-leucine [generic compartment 1] + S-methylmercury-L-cysteine [generic compartment 2] <=> L-leucine [generic compartment 2] + S-methylmercury-L-cysteine [generic compartment 1]. Genes: Slc7a8
- S-methylmercury-L-cysteine [generic compartment 1] + L-phenylalanine [generic compartment 2] <=> S-methylmercury-L-cysteine [generic compartment 2] + L-phenylalanine [generic compartment 1]. Genes: Slc7a8
- H(+) (translocated) [generic compartment 1] + Na(+) [generic compartment 2] + L-glutamine [generic compartment 2] <=> H(+) (translocated) [generic compartment 2] + Na(+) [generic compartment 1] + L-glutamine [generic compartment 1]. Genes: Slc38a3 or Slc38a5
- H(+) (translocated) [generic compartment 1] + L-asparagine [generic compartment 2] + Na(+) [generic compartment 2] <=> H(+) (translocated) [generic compartment 2] + L-asparagine [generic compartment 1] + Na(+) [generic compartment 1]. Genes: Slc38a3 or Slc38a5
- H(+) (translocated) [generic compartment 1] + Na(+) [generic compartment 2] + L-serine [generic compartment 2] <=> H(+) (translocated) [generic compartment 2] + Na(+) [generic compartment 1] + L-serine [generic compartment 1]. Genes: Slc38a5
- an L-alpha-amino acid [generic compartment 1] + L-kynurenine [generic compartment 2] <=> an L-alpha-amino acid [generic compartment 2] + L-kynurenine [generic compartment 1]. Genes: Slc7a11
- L-homoarginine [generic compartment 1] <=> L-homoarginine [generic compartment 2]. Genes: Slc7a1 or Slc7a2 or Slco4c1
- chlorate [generic compartment 1] + 2 Na(+) [generic compartment 1] <=> chlorate [generic compartment 2] + 2 Na(+) [generic compartment 2]. Genes: Slc5a5
- thiocyanate [generic compartment 1] + 2 Na(+) [generic compartment 1] <=> thiocyanate [generic compartment 2] + 2 Na(+) [generic compartment 2]. Genes: Slc5a5
- 2 Na(+) [generic compartment 1] + nitrate [generic compartment 1] <=> 2 Na(+) [generic compartment 2] + nitrate [generic compartment 2]. Genes: Slc5a5
- 2 Na(+) [generic compartment 1] + selenocyanate [generic compartment 1] <=> 2 Na(+) [generic compartment 2] + selenocyanate [generic compartment 2]. Genes: Slc5a5
- 2 Na(+) [generic compartment 1] + hypotaurine [generic compartment 1] + chloride [generic compartment 1] <=> 2 Na(+) [generic compartment 2] + hypotaurine [generic compartment 2] + chloride [generic compartment 2]. Genes: Slc6a11 or Slc6a13 or Slc6a1 or Slc6a6
- L-pipecolate [generic compartment 1] + 2 Na(+) [generic compartment 1] + chloride [generic compartment 1] <=> L-pipecolate [generic compartment 2] + 2 Na(+) [generic compartment 2] + chloride [generic compartment 2]. Genes: Slc6a20a or Slc6a7
- taurolithocholate 3-sulfate [generic compartment 1] + 2 Na(+) [generic compartment 1] <=> taurolithocholate 3-sulfate [generic compartment 2] + 2 Na(+) [generic compartment 2]. Genes: Slc10a6
- O-propanoyl-(R)-carnitine [generic compartment 1] + 2 Na(+) [generic compartment 1] + chloride [generic compartment 1] <=> O-propanoyl-(R)-carnitine [generic compartment 2] + 2 Na(+) [generic compartment 2] + chloride [generic compartment 2]. Genes: Slc6a14
- 2 Na(+) [generic compartment 1] + androsterone 3alpha-sulfate [generic compartment 1] <=> 2 Na(+) [generic compartment 2] + androsterone 3alpha-sulfate [generic compartment 2]. Genes: Slc10a6
- 2 Na(+) [generic compartment 1] + 5alpha-dihydrotestosterone sulfate [generic compartment 1] <=> 2 Na(+) [generic compartment 2] + 5alpha-dihydrotestosterone sulfate [generic compartment 2]. Genes: Slc10a6
- 2 Na(+) [generic compartment 1] + 17beta-estradiol 17-sulfate [generic compartment 1] <=> 2 Na(+) [generic compartment 2] + 17beta-estradiol 17-sulfate [generic compartment 2]. Genes: Slc10a6
- 2 Na(+) [generic compartment 1] + 17alpha-hydroxypregnenolone 3-sulfate [generic compartment 1] <=> 2 Na(+) [generic compartment 2] + 17alpha-hydroxypregnenolone 3-sulfate [generic compartment 2]. Genes: Slc10a6
- epiandrosterone 3-sulfate [generic compartment 1] + 2 Na(+) [generic compartment 1] <=> epiandrosterone 3-sulfate [generic compartment 2] + 2 Na(+) [generic compartment 2]. Genes: Slc10a6
- 2 Na(+) [generic compartment 1] + epitestosterone 17-sulfate [generic compartment 1] <=> 2 Na(+) [generic compartment 2] + epitestosterone 17-sulfate [generic compartment 2]. Genes: Slc10a6
- testosterone 17-sulfate [generic compartment 1] + 2 Na(+) [generic compartment 1] <=> testosterone 17-sulfate [generic compartment 2] + 2 Na(+) [generic compartment 2]. Genes: Slc10a6
- 16alpha-hydroxydehydroepiandrosterone 3-sulfate [generic compartment 1] + 2 Na(+) [generic compartment 1] <=> 16alpha-hydroxydehydroepiandrosterone 3-sulfate [generic compartment 2] + 2 Na(+) [generic compartment 2]. Genes: Slc10a6
- L-dopa [generic compartment 1] + L-phenylalanine [generic compartment 2] <=> L-dopa [generic compartment 2] + L-phenylalanine [generic compartment 1]. Genes: Slc7a8
